# Photosynthesis > photophosphorylation > chlororespiration > NADH dehydrogenase-like (NDH) complex > electron donor-binding subcomplex E > component NdhU

Organism: Quercus lobata
Source: MapMan bin assignment (PLAZA 5.0)

Genes assigned to this bin (1):
- NDHU (Chaperone DnaJ-domain superfamily protein)

Identifier: 1.1.8.1.5.3
Parent bin: Photosynthesis > photophosphorylation > chlororespiration > NADH dehydrogenase-like (NDH) complex > electron donor-binding subcomplex E
